One subsystem of EMBL GEMs Bradyrhizobium erythrophlei GAS138, a genome-scale metabolic model of Bradyrhizobium erythrophlei GAS138: 5 reactions and 12 genes.
The model file names no subsystems; reactions are grouped by the subsystem or pathway that their identifiers have in BiGG, VMH, KEGG or MetaCyc, so a group may be only a fragment of its pathway.

- H+ + D-Lactaldehyde + NADH ⇌ (R)-Propane-1,2-diol + NAD+ in the cytosol. Lacaldehyde reductase (R-propane-1,2-diol forming) (EC 1.1.1.77), encoded by WP_079599976.1.
- Dihydroxyacetone phosphate → Methylglyoxal + Phosphate in the cytosol. Methylglyoxal synthase (EC 4.2.3.3), spontaneous (no gene).
- H+ + Methylglyoxal + NADPH → Acetol + NADP+ in the cytosol. Aldose reductase (methylglyoxal) (EC 1.1.1.-), encoded by WP_079600485.1 or WP_079600998.1 or WP_079602619.1 or WP_079603630.1 or WP_079605951.1 or WP_079607223.1.
- Reduced glutathione + Methylglyoxal → (R)-S-Lactoylglutathione in the cytosol. Lactoylglutathione lyase (EC 4.4.1.5), encoded by WP_079602663.1 or WP_079603166.1 or WP_079605154.1.
- H2O + (R)-S-Lactoylglutathione → Reduced glutathione + H+ + D-Lactate in the cytosol. Hydroxyacylglutathione hydrolase (EC 3.1.2.6), encoded by WP_079599601.1 or WP_079606356.1.

Genes: WP_079600485.1, WP_079600998.1, WP_079602619.1, WP_079603630.1, WP_079605951.1, WP_079607223.1, WP_079599601.1, WP_079606356.1, WP_079599976.1, WP_079602663.1, WP_079603166.1, WP_079605154.1

Subsystem: Methylglyoxal Metabolism